A KEGG organism pathway
Organism: Pectobacterium cacticida (Prokaryotes > Bacteria > Enterobacteria > Pectobacterium)
The steps and any description are KEGG's general ones. This genome's genes are matched to them by orthology.

Reaction sequence 1
1) Oxaloacetate => Phosphoenolpyruvate. ATP + Oxaloacetate <=> ADP + Phosphoenolpyruvate + CO2 (R00341, EC 4.1.1.49). Catalysed by phosphoenolpyruvate carboxykinase (ATP): pckA (OI450_17005).
2) Phosphoenolpyruvate <=> 2-Phospho-D-glycerate. 2-Phospho-D-glycerate <=> Phosphoenolpyruvate + H2O (R00658, EC 4.2.1.11). Catalysed by enolase 1/2/3: eno (OI450_13815).
3) 2-Phospho-D-glycerate <=> 3-Phospho-D-glycerate (R01518, EC 5.4.2.11). Catalysed by 2,3-bisphosphoglycerate-dependent phosphoglycerate mutase: gpmA (OI450_12235); 2,3-bisphosphoglycerate-dependent phosphoglycerate mutase: gpmB (OI450_15355).
4) 3-Phospho-D-glycerate <=> 3-Phospho-D-glyceroyl phosphate. ATP + 3-Phospho-D-glycerate <=> ADP + 3-Phospho-D-glyceroyl phosphate (R01512, EC 2.7.2.3). Catalysed by phosphoglycerate kinase: pgk (OI450_15430).
5) 3-Phospho-D-glyceroyl phosphate <=> D-Glyceraldehyde 3-phosphate. D-Glyceraldehyde 3-phosphate + Orthophosphate + NAD+ <=> 3-Phospho-D-glyceroyl phosphate + NADH + H+ (R01061, EC 1.2.1.12). Catalysed by glyceraldehyde 3-phosphate dehydrogenase (phosphorylating): gapA (OI450_09830).
6) D-Glyceraldehyde 3-phosphate <=> Glycerone phosphate (R01015, EC 5.3.1.1). Catalysed by triosephosphate isomerase (TIM): tpiA (OI450_17740).
7) Glycerone phosphate + D-Glyceraldehyde 3-phosphate <=> D-Fructose 1,6-bisphosphate. D-Fructose 1,6-bisphosphate <=> Glycerone phosphate + D-Glyceraldehyde 3-phosphate (R01068, EC 4.1.2.13). Catalysed by fructose-bisphosphate aldolase, class II: fbaA (OI450_15425).
8) D-Fructose 1,6-bisphosphate => D-Fructose 6-phosphate. D-Fructose 1,6-bisphosphate + H2O <=> D-Fructose 6-phosphate + Orthophosphate (R00762, EC 3.1.3.11). Catalysed by fructose-1,6-bisphosphatase II: glpX (OI450_17755); fructose-1,6-bisphosphatase I: fbp (OI450_15500).

Reaction sequence 2
1) Pyruvate + Thiamin diphosphate => 2-(alpha-Hydroxyethyl)thiamine diphosphate. Pyruvate + Thiamin diphosphate <=> 2-(alpha-Hydroxyethyl)thiamine diphosphate + CO2 (R00014, EC 1.2.4.1). Catalysed by pyruvate dehydrogenase E1 component: aceE (OI450_14850).
2) 2-(alpha-Hydroxyethyl)thiamine diphosphate + Enzyme N6-(lipoyl)lysine <=> [Dihydrolipoyllysine-residue acetyltransferase] S-acetyldihydrolipoyllysine + Thiamin diphosphate (R03270, EC 1.2.4.1). Catalysed by pyruvate dehydrogenase E1 component: aceE.
3) [Dihydrolipoyllysine-residue acetyltransferase] S-acetyldihydrolipoyllysine <=> Acetyl-CoA + Enzyme N6-(dihydrolipoyl)lysine. Acetyl-CoA + Enzyme N6-(dihydrolipoyl)lysine <=> CoA + [Dihydrolipoyllysine-residue acetyltransferase] S-acetyldihydrolipoyllysine (R02569, EC 2.3.1.12). Catalysed by pyruvate dehydrogenase E2 component (dihydrolipoyllysine-residue acetyltransferase): aceF (OI450_14845).
Alternative to steps 1-3: Pyruvate => Acetyl-CoA. Pyruvate + CoA + NAD+ <=> Acetyl-CoA + CO2 + NADH + H+ (R00209, EC 1.2.1.104). Catalysed by pyruvate dehydrogenase E1 component: aceE; dihydrolipoyl dehydrogenase: lpdA (OI450_14840); pyruvate dehydrogenase E2 component (dihydrolipoyllysine-residue acetyltransferase): aceF. Alternatively: 2 Reduced ferredoxin + Acetyl-CoA + CO2 + 2 H+ <=> 2 Oxidized ferredoxin + Pyruvate + CoA (R01196, EC 1.2.7.1). Catalysed by pyruvate-ferredoxin/flavodoxin oxidoreductase: nifJ (OI450_02840), nifJ (OI450_10540). Alternatively: Pyruvate + CoA + Oxidized flavodoxin <=> Acetyl-CoA + CO2 + Reduced flavodoxin (R10866, EC 1.2.8.1). Catalysed by pyruvate-ferredoxin/flavodoxin oxidoreductase: nifJ.
4) Enzyme N6-(dihydrolipoyl)lysine <=> Enzyme N6-(lipoyl)lysine. Enzyme N6-(dihydrolipoyl)lysine + NAD+ <=> Enzyme N6-(lipoyl)lysine + NADH + H+ (R07618, EC 1.8.1.4). Catalysed by dihydrolipoyl dehydrogenase: lpdA.

Reaction sequence 3 (genes listed for only part of it)
1) alpha-D-Glucose => alpha-D-Glucose 6-phosphate. Reaction R01786 or R02189 or R09085. No gene is listed for this step.
2) alpha-D-Glucose 6-phosphate <=> D-Fructose 6-phosphate (R13199, EC 5.3.1.9). Catalysed by glucose-6-phosphate isomerase: pgi (OI450_16545).
3) D-Fructose 6-phosphate => D-Fructose 1,6-bisphosphate. ATP + D-Fructose 6-phosphate <=> ADP + D-Fructose 1,6-bisphosphate (R00756, EC 2.7.1.11). Catalysed by 6-phosphofructokinase 1: pfkA (OI450_17660).
4) D-Fructose 1,6-bisphosphate <=> Glycerone phosphate + D-Glyceraldehyde 3-phosphate. Reaction R01068 (fbaA), as in step 7 of reaction sequence 1.
5) Glycerone phosphate <=> D-Glyceraldehyde 3-phosphate. Reaction R01015 (tpiA), as in step 6 of reaction sequence 1.
6) D-Glyceraldehyde 3-phosphate <=> 3-Phospho-D-glyceroyl phosphate. Reaction R01061 (gapA), as in step 5 of reaction sequence 1.
7) 3-Phospho-D-glyceroyl phosphate <=> 3-Phospho-D-glycerate. Reaction R01512 (pgk), as in step 4 of reaction sequence 1.
8) 3-Phospho-D-glycerate <=> 2-Phospho-D-glycerate. Reaction R01518 (gpmA, gpmB), as in step 3 of reaction sequence 1.
9) 2-Phospho-D-glycerate <=> Phosphoenolpyruvate. Reaction R00658 (eno), as in step 2 of reaction sequence 1.
10) Phosphoenolpyruvate => Pyruvate. ATP + Pyruvate <=> ADP + Phosphoenolpyruvate (R00200, EC 2.7.1.40). Catalysed by pyruvate kinase: pykF (OI450_08405), pyk (OI450_10380).

Further reactions
alpha-D-Glucose <=> beta-D-Glucose (R01602, EC 5.1.3.3). Catalysed by aldose 1-epimerase: galM (OI450_12205).
alpha-D-Glucose 6-phosphate <=> beta-D-Glucose 6-phosphate (R02739, EC 5.1.3.15, 5.3.1.9). Catalysed by glucose-6-phosphate 1-epimerase: OI450_09835; glucose-6-phosphate isomerase: pgi.
alpha-D-Glucose 6-phosphate <=> beta-D-Fructose 6-phosphate (R02740, EC 5.3.1.9). Catalysed by glucose-6-phosphate isomerase: pgi.
Pyruvate <=> Phosphoenolpyruvate. ATP + Pyruvate + H2O <=> AMP + Phosphoenolpyruvate + Orthophosphate (R00199, EC 2.7.9.2). Catalysed by pyruvate, water dikinase: ppsA (OI450_08330).
Acetate => Acetyl-CoA. ATP + Acetate + CoA <=> AMP + Diphosphate + Acetyl-CoA (R00235, EC 6.2.1.1). Catalysed by acetyl-CoA synthetase: acs (OI450_02745).
Ethanol <=> Acetaldehyde. Ethanol + NADP+ <=> Acetaldehyde + NADPH + H+ (R00746, EC 1.1.1.2). Catalysed by alcohol/geraniol dehydrogenase (NADP+): OI450_12875; alcohol dehydrogenase (NADP+): OI450_16355.
Ethanol <=> Acetaldehyde. Ethanol + NAD+ <=> Acetaldehyde + NADH + H+ (R00754, EC 1.1.1.1). Catalysed by S-(hydroxymethyl)glutathione dehydrogenase / alcohol dehydrogenase: frmA (OI450_09005); acetaldehyde dehydrogenase / alcohol dehydrogenase: adhE (OI450_09735).
D-Glucose 1-phosphate => alpha-D-Glucose. D-Glucose 1-phosphate + H2O <=> alpha-D-Glucose + Orthophosphate (R00947, EC 3.1.3.10). Catalysed by glucose-1-phosphatase: yihX (OI450_18210).
D-Glucose 1-phosphate <=> alpha-D-Glucose 6-phosphate (R00959, EC 5.4.2.2). Catalysed by phosphoglucomutase: pgm (OI450_12475).
D-Glucose => alpha-D-Glucose 6-phosphate. Protein N(pi)-phospho-L-histidine + D-Glucose <=> Protein histidine + alpha-D-Glucose 6-phosphate (R02738, EC 2.7.1.199). Catalysed by sugar PTS system EIIA component: crr (OI450_15940); glucose PTS system EIICB or EIICBA component: ptsG (OI450_08110).
Salicin => Salicin 6-phosphate. Protein N(pi)-phospho-L-histidine + Salicin <=> Protein histidine + Salicin 6-phosphate (R04394, EC 2.7.1.-). Catalysed by sugar PTS system EIIA component: crr.
Salicin 6-phosphate => beta-D-Glucose 6-phosphate. Salicin 6-phosphate + H2O <=> Salicyl alcohol + beta-D-Glucose 6-phosphate (R05134, EC 3.2.1.86). Catalysed by 6-phospho-beta-glucosidase: ascB (OI450_08420), ascB (OI450_16000), OI450_17730.
Arbutin => Arbutin 6-phosphate. Protein N(pi)-phospho-L-histidine + Arbutin <=> Protein histidine + Arbutin 6-phosphate (R05132, EC 2.7.1.-). Catalysed by sugar PTS system EIIA component: crr.
Arbutin 6-phosphate => beta-D-Glucose 6-phosphate. Arbutin 6-phosphate + H2O <=> Hydroquinone + beta-D-Glucose 6-phosphate (R05133, EC 3.2.1.86). Catalysed by 6-phospho-beta-glucosidase: ascB, OI450_17730.

Compounds on the reference map, across all species
Pyruvate; Acetyl-CoA; D-Glucose; Acetate; Oxaloacetate; Thiamin diphosphate; Phosphoenolpyruvate; Acetaldehyde; D-Fructose 6-phosphate; D-Glucose 1-phosphate; Glycerone phosphate; D-Glyceraldehyde 3-phosphate; (S)-Lactate; 3-Phospho-D-glycerate; beta-D-Glucose; 3-Phospho-D-glyceroyl phosphate; alpha-D-Glucose; D-Fructose 1,6-bisphosphate; Ethanol; 2-Phospho-D-glycerate; alpha-D-Glucose 6-phosphate; 2,3-Bisphospho-D-glycerate; beta-D-Glucose 6-phosphate; Salicin; 2-(alpha-Hydroxyethyl)thiamine diphosphate; Arbutin; Arbutin 6-phosphate; Salicin 6-phosphate; Enzyme N6-(lipoyl)lysine; Enzyme N6-(dihydrolipoyl)lysine; [Dihydrolipoyllysine-residue acetyltransferase] S-acetyldihydrolipoyllysine

This pathway is Glycolysis / Gluconeogenesis - Pectobacterium cacticida.
KEGG pathway pcac00010
Class: Metabolism > Carbohydrate metabolism

Glycolysis is the process of converting glucose into pyruvate and generating small amounts of ATP (energy) and NADH (reducing power). It is a central pathway that produces important precursor metabolites: six-carbon compounds of glucose-6P and fructose-6P and three-carbon compounds of glycerone-P, glyceraldehyde-3P, glycerate-3P, phosphoenolpyruvate, and pyruvate. Acetyl-CoA, another important precursor metabolite, is produced by oxidative decarboxylation of pyruvate. When the enzyme genes of this pathway are examined in completely sequenced genomes, the reaction steps of three-carbon compounds from glycerone-P to pyruvate form a conserved core module, which is found in almost all organisms and which sometimes contains operon structures in bacterial genomes. Gluconeogenesis is a synthesis pathway of glucose from noncarbohydrate precursors. It is essentially a reversal of glycolysis with minor variations of alternative paths.

Modules complete in this genome
Glycolysis, core module involving three-carbon compounds (M00002)
Gluconeogenesis, oxaloacetate => fructose-6P (M00003)
Pyruvate oxidation, pyruvate => acetyl-CoA (M00307)

Related pathways
Citrate cycle (TCA cycle); Pentose phosphate pathway; Starch and sucrose metabolism; Pyruvate metabolism; Propanoate metabolism; Carbon fixation by Calvin cycle
